# Predicted complex APOBEC3B-FAM120A-HNRNPA0-HNRNPAB and others
Organism: Homo sapiens
Complex Portal accession: CPX-22923

Components:
1. HNRNPDL (Heterogeneous nuclear ribonucleoprotein D-like, UniProt O14979)
2. HNRNPA0 (Heterogeneous nuclear ribonucleoprotein A0, UniProt Q13151)
3. HNRNPAB (Heterogeneous nuclear ribonucleoprotein A/B, UniProt Q99729)
4. FAM120A (Constitutive coactivator of PPAR-gamma-like protein 1, UniProt Q9NZB2)
5. APOBEC3B (DNA dC->dU-editing enzyme APOBEC-3B, UniProt Q9UH17)

hu.MAP: huMAP3_04752.1
Evidence: machine learning method evidence used in automatic assertion (ECO:0008004)